# Fructose and mannose metabolism - Rubrobacter radiotolerans
KEGG pathway rrd00051
Organism: Rubrobacter radiotolerans (Prokaryotes > Bacteria > Actinomycetota > Rubrobacter)
Derived from the reference map by orthology, which does not show that the pathway is active here.
Class: Metabolism > Carbohydrate metabolism

GDP-Man biosynthesis, Fru-6P => GDP-Man (module M01000, complete in this genome)
1. D-Fructose 6-phosphate <=> D-Mannose 6-phosphate. D-Mannose 6-phosphate <=> D-Fructose 6-phosphate (R00772, EC 5.3.1.8). Catalysed by mannose-6-phosphate isomerase: RradSPS_2707.
2. D-Mannose 6-phosphate <=> D-Mannose 1-phosphate (R01818, EC 5.4.2.8). Catalysed by phosphomannomutase: RradSPS_1129; mannose-1-phosphate guanylyltransferase / phosphomannomutase: RradSPS_1443.
3. D-Mannose 1-phosphate => GDP-mannose. GTP + D-Mannose 1-phosphate <=> Diphosphate + GDP-mannose (R00885, EC 2.7.7.13). Catalysed by mannose-1-phosphate guanylyltransferase: RradSPS_1564; mannose-1-phosphate guanylyltransferase / phosphomannomutase: RradSPS_1443.

Further reactions
- D-Fructose => D-Fructose 6-phosphate. ATP + D-Fructose <=> ADP + D-Fructose 6-phosphate (R00760, EC 2.7.1.4). Catalysed by fructokinase: RradSPS_0531.
- D-Fructose 6-phosphate => D-Fructose 1,6-bisphosphate. ATP + D-Fructose 6-phosphate <=> ADP + D-Fructose 1,6-bisphosphate (R00756, EC 2.7.1.11). Catalysed by 6-phosphofructokinase 1: RradSPS_1632; ATP-dependent phosphofructokinase / diphosphate-dependent phosphofructokinase: RradSPS_1865.
- D-Fructose 1,6-bisphosphate => D-Fructose 6-phosphate. D-Fructose 1,6-bisphosphate + H2O <=> D-Fructose 6-phosphate + Orthophosphate (R00762, EC 3.1.3.11). Catalysed by fructose-1,6-bisphosphatase II: RradSPS_1598.
- D-Fructose 6-phosphate <=> D-Fructose 1,6-bisphosphate. Diphosphate + D-Fructose 6-phosphate <=> Orthophosphate + D-Fructose 1,6-bisphosphate (R00764, EC 2.7.1.90). Catalysed by ATP-dependent phosphofructokinase / diphosphate-dependent phosphofructokinase: RradSPS_1865.
- D-Fructose 1,6-bisphosphate <=> D-Glyceraldehyde 3-phosphate. D-Fructose 1,6-bisphosphate <=> Glycerone phosphate + D-Glyceraldehyde 3-phosphate (R01068, EC 4.1.2.13). Catalysed by fructose-bisphosphate aldolase, class I: RradSPS_0410; fructose-bisphosphate aldolase, class II: RradSPS_1112, RradSPS_2457; fructose-bisphosphate aldolase, class I: RradSPS_3024.
- D-Glyceraldehyde 3-phosphate <=> Glycerone phosphate (R01015, EC 5.3.1.1). Catalysed by triosephosphate isomerase (TIM): RradSPS_1781.
- D-Fructose 1-phosphate <=> Glycerone phosphate + D-Glyceraldehyde (R02568, EC 4.1.2.13). Catalysed by fructose-bisphosphate aldolase, class I: RradSPS_0410; fructose-bisphosphate aldolase, class II: RradSPS_1112, RradSPS_2457; fructose-bisphosphate aldolase, class I: RradSPS_3024.
- D-Fructose 1-phosphate => D-Fructose 1,6-bisphosphate. ATP + D-Fructose 1-phosphate <=> ADP + D-Fructose 1,6-bisphosphate (R13203, EC 2.7.1.56). Catalysed by 1-phosphofructokinase: RradSPS_0518, RradSPS_1655.
- D-Fructose => D-Fructose 1-phosphate. Protein N(pi)-phospho-L-histidine + D-Fructose <=> Protein histidine + D-Fructose 1-phosphate (R03232, EC 2.7.1.202). Catalysed by fructose PTS system EIIA component: RradSPS_1654; fructose PTS system EIIBC or EIIC component: RradSPS_1653.
- D-Sorbitol <=> D-Fructose. D-Sorbitol + NAD+ <=> D-Fructose + NADH + H+ (R00875, EC 1.1.1.14). Catalysed by L-iditol 2-dehydrogenase: RradSPS_1073, RradSPS_2466, RradSPS_3017, RradSPS_3027.
- D-Sorbitol => Sorbitol 6-phosphate. Protein N(pi)-phospho-L-histidine + D-Sorbitol <=> Protein histidine + Sorbitol 6-phosphate (R05820, EC 2.7.1.198). Catalysed by glucitol/sorbitol PTS system EIIA component: RradSPS_1644; glucitol/sorbitol PTS system EIIB component: RradSPS_1643; glucitol/sorbitol PTS system EIIC component: RradSPS_1642.
- D-Allose 6-phosphate <=> D-Allulose 6-phosphate (R09030, EC 5.3.1.6). Catalysed by ribose 5-phosphate isomerase B: RradSPS_3031.
- D-Mannitol 1-phosphate <=> D-Fructose 6-phosphate. D-Mannitol 1-phosphate + NAD+ <=> D-Fructose 6-phosphate + NADH + H+ (R00758, EC 1.1.1.17). Catalysed by mannitol-1-phosphate 5-dehydrogenase: RradSPS_0355.
- Mannitol => D-Mannitol 1-phosphate. Protein N(pi)-phospho-L-histidine + Mannitol <=> Protein histidine + D-Mannitol 1-phosphate (R02704, EC 2.7.1.197). Catalysed by mannitol PTS system EIIA component: RradSPS_0354; mannitol PTS system EIICBA or EIICB component: RradSPS_0352.

Modules complete in this genome
- GDP-Man biosynthesis, Fru-6P => GDP-Man (M01000)
